# Klhl15
Organism: Mus musculus (translated from human by orthology)
Evidence: text mining, prediction, high-throughput screens or automatic expansion of pathway diagrams; not curated as such by hand
Identifier: A2AAX3
Protein name: Kelch-like protein 15

Text-mined or predicted regulation:
1. Transcription factors without a cited paper, each regulates transcription of Klhl15: Cebpa, Ctcf, E2f1, Egr1, Ets1, Foxa1, Foxp1, Mitf, Prdm14, Tfap2c [PAZAR, DoRothEA confidence D]